# Terpenoid backbone biosynthesis - Pseudomonas mosselii
KEGG pathway pmol00900
Organism: Pseudomonas mosselii (Prokaryotes > Bacteria > other Gammaproteobacteria > Pseudomonas)
The steps and any description are KEGG's general ones. This genome's genes are matched to them by orthology.
Only part of this genome's gene assignments is listed here.
Class: Metabolism > Metabolism of terpenoids and polyketides

Terpenoids, also known as isoprenoids, are a large class of natural products consisting of isoprene (C5) units. There are two biosynthetic pathways, the mevalonate pathway and the non-mevalonate pathway or the MEP/DOXP pathway, for the terpenoid building blocks: isopentenyl diphosphate (IPP) and dimethylallyl diphosphate (DMAPP). The action of prenyltransferases then generates higher-order building blocks: geranyl diphosphate (GPP), farsenyl diphosphate (FPP), and geranylgeranyl diphosphate (GGPP), which are the precursors of monoterpenoids (C10), sesquiterpenoids (C15), and diterpenoids (C20), respectively. Condensation of these building blocks gives rise to the precursors of sterols (C30) and carotenoids (C40). The MEP/DOXP pathway is absent in higher animals and fungi, but in green plants the MEP/DOXP and mevalonate pathways co-exist in separate cellular compartments. The MEP/DOXP pathway, operating in the plastids, is responsible for the formation of essential oil monoterpenes and linalyl acetate, some sesquiterpenes, diterpenes, and carotenoids and phytol. The mevalonate pathway, operating in the cytosol, gives rise to triterpenes, sterols, and most sesquiterpenes.

## C10-C20 isoprenoid biosynthesis, bacteria (module M00364, partly present)
1. Dimethylallyl diphosphate + Isopentenyl diphosphate => Geranyl diphosphate. Dimethylallyl diphosphate + Isopentenyl diphosphate <=> Diphosphate + Geranyl diphosphate (R01658, EC 2.5.1.1). Catalysed by geranylgeranyl diphosphate synthase, type II: CLJ08_15680.
2. Geranyl diphosphate + Isopentenyl diphosphate => trans,trans-Farnesyl diphosphate. Geranyl diphosphate + Isopentenyl diphosphate <=> Diphosphate + trans,trans-Farnesyl diphosphate (R02003, EC 2.5.1.10). Catalysed by geranylgeranyl diphosphate synthase, type II: CLJ08_15680.
3. trans,trans-Farnesyl diphosphate + Isopentenyl diphosphate => Geranylgeranyl diphosphate. trans,trans-Farnesyl diphosphate + Isopentenyl diphosphate <=> Diphosphate + Geranylgeranyl diphosphate (R02061, EC 2.5.1.29). Catalysed by geranylgeranyl diphosphate synthase, type II: CLJ08_15680.

## Further reactions
* Acetyl-CoA <=> Acetoacetyl-CoA. 2 Acetyl-CoA <=> CoA + Acetoacetyl-CoA (R00238, EC 2.3.1.9). Catalysed by acetyl-CoA C-acetyltransferase: CLJ08_03965, CLJ08_16655, CLJ08_17060, CLJ08_23825, CLJ08_24320.
* Acetoacetyl-CoA + Acetyl-CoA => (S)-3-Hydroxy-3-methylglutaryl-CoA. (S)-3-Hydroxy-3-methylglutaryl-CoA + CoA <=> Acetyl-CoA + H2O + Acetoacetyl-CoA (R01978, EC 2.3.3.10). Catalysed by hydroxymethylglutaryl-CoA synthase: CLJ08_20735.
* 2-C-Methyl-D-erythritol 4-phosphate => 4-(Cytidine 5'-diphospho)-2-C-methyl-D-erythritol. 2-C-Methyl-D-erythritol 4-phosphate + CTP <=> 4-(Cytidine 5'-diphospho)-2-C-methyl-D-erythritol + Diphosphate (R05633, EC 2.7.7.60). Catalysed by 2-C-methyl-D-erythritol 4-phosphate cytidylyltransferase: CLJ08_18810.
* 4-(Cytidine 5'-diphospho)-2-C-methyl-D-erythritol => 2-Phospho-4-(cytidine 5'-diphospho)-2-C-methyl-D-erythritol. 4-(Cytidine 5'-diphospho)-2-C-methyl-D-erythritol + ATP <=> 2-Phospho-4-(cytidine 5'-diphospho)-2-C-methyl-D-erythritol + ADP (R05634, EC 2.7.1.148). Catalysed by 4-diphosphocytidyl-2-C-methyl-D-erythritol kinase: CLJ08_08795.
* trans,trans-Farnesyl diphosphate => di-trans,poly-cis-Undecaprenyl diphosphate. trans,trans-Farnesyl diphosphate + 8 Isopentenyl diphosphate <=> di-trans,poly-cis-Undecaprenyl diphosphate + 8 Diphosphate (R06447, EC 2.5.1.31). Catalysed by undecaprenyl diphosphate synthase: uppS (CLJ08_18720).
